EMBL GEMs Salinarimonas rosea DSM 21201: Amino Acid Metabolism
Organism: Salinarimonas rosea DSM 21201
6 reactions and 4 genes.
The model file names no subsystems; reactions are grouped by the subsystem or pathway that their identifiers have in BiGG, VMH, KEGG or MetaCyc, so a group may be only a fragment of its pathway.

reaction | equation | compartment | EC | gene rule | PMID
CITMS: Citramalate synthase | Acetyl-CoA + H2O + Pyruvate => Coenzyme A + H+ + Citramalate | cytosol | - | WP_029030543.1 | -
CITCIa: Citramalate dehydratase | Citramalate <=> H2O + Citraconate | cytosol | - | - | -
CITCIb: 3-methylmalate hydratase | H2O + Citraconate <=> D-erythro-3-Methylmalate | cytosol | 4.2.1.35 | - | -
3MMD: 3-methylmalate dehydrogenase | Nicotinamide adenine dinucleotide + D-erythro-3-Methylmalate => H+ + Nicotinamide adenine dinucleotide - reduced + 2-methyl-3-oxosuccinate | cytosol | 1.1.1 | WP_029032458.1 | -
MOSDC: 2-methyl-3-oxosuccinate decarboxylation | H+ + 2-methyl-3-oxosuccinate => 2-Oxobutanoate + CO2 | cytosol | 4.1.1.3 | none (spontaneous) | -
ORNTAC: Ornithine transacetylase | N2-Acetyl-L-ornithine + L-Glutamate <=> N-Acetyl-L-glutamate + Ornithine | cytosol | 2.3.1.35 | WP_029030082.1 or WP_029030089.1 | -

Genes: WP_029032458.1, WP_029030543.1, WP_029030082.1, WP_029030089.1